Organism: Triticum aestivum. Proteins placed by automatic annotation (unreviewed entries).

Member: 15-cis-phytoene desaturase (EC 1.3.5.5). Genes: PDS (B8YDB8), pds (C4PW00), Q00NV0, LOC123084692 (A0A3B6HQ46), LOC100037655 (A0A3B6IVI8), LOC123098691 (A0A3B6JM24)
  2 a plastoquinone + 15-cis-phytoene = 9,9',15-tri-cis-zeta-carotene + 2 a plastoquinol [RHEA:30287]
Member: 9,9'-di-cis-zeta-carotene desaturase (EC 1.3.5.6). Genes: LOC100270658 (B6DU63), LOC123052650 (F8SZ85), LOC123044758 (A0A3B6C4S7)
  9,9'-di-cis-zeta-carotene + 2 a quinone = 7,7',9,9'-tetra-cis-lycopene + 2 a quinol [RHEA:30955]
Member: prolycopene isomerase (EC 5.2.1.13). Genes: LOC123189717 (A0A3B5XV00), LOC123109998 (A0A3B5YSI4), LOC123180287 (A0A3B5ZR34)
  7,7',9,9'-tetra-cis-lycopene = all-trans-lycopene [RHEA:30971]
Other members. Genes: LOC100037655 (A0A3B6ITX4), ZDS (A0ACM8QHN2)

Pathway: lycopene biosynthesis (carotenoid biosynthesis) in Triticum aestivum.
